EMBL GEMs Marinobacter mobilis CGMCC 1 7059: Aromatic Compounds Degradation, B Ketoadipate pathway
Organism: Marinobacter mobilis CGMCC 1 7059
7 reactions and 1 gene.
The model file names no subsystems; reactions are grouped by the subsystem or pathway that their identifiers have in BiGG, VMH, KEGG or MetaCyc, so a group may be only a fragment of its pathway.

1. Benzoate 1,2-dioxygenase (BZ12DOX), EC 1.14.12.10
   H+ + NADH + O2 + Benzoate => NAD+ + Cis-1,2-Dihydroxycyclohexa-3,5-diene-1-carboxylate  (cytosol)

2. 1,2-dihydrodihydroxybenzoate dehydrogenase (BZDIOLDH), EC 1.3.1.25
   NAD+ + Cis-1,2-Dihydroxycyclohexa-3,5-diene-1-carboxylate => CO2 + NADH + Catechol  (cytosol)

3. Catechol 1,2-dioxygenase; (CATDOX), EC 1.13.11.1
   O2 + Catechol => 2 H+ + Cis,cis-Muconate  (cytosol)

4. Muconate cycloisomerase (MUCCYCI), EC 5.5.1.1
   H+ + Cis,cis-Muconate <=> Mucolactone  (cytosol)

5. Mucolactone isomerase (MUCLI), EC 5.3.3.4
   Mucolactone <=> 5-Oxo-4,5-dihydrofuran-2-acetate  (cytosol)

6. 3-oxoadipate enol-lactone hydrolase (OXOAEL), EC 3.1.1.24
   H2O + 5-Oxo-4,5-dihydrofuran-2-acetate => H+ + 3-Oxoadipate  (cytosol)
   Genes: WP_091817887.1

7. 3-oxoadipate CoA-transferase (3OADPCOAT), EC 2.8.3.6
   Succinyl-CoA + 3-Oxoadipate => 3-Oxoadipyl-CoA + Succinate  (cytosol)